1-deoxy-D-xylulose 5-phosphate biosynthesis in Rhodobacter xanthinilyticus

Class: Metabolic intermediate biosynthesis. Proteins placed by automatic annotation (unreviewed entries).

Sub-pathway: 1-deoxy-D-xylulose 5-phosphate from D-glyceraldehyde 3-phosphate and pyruvate
Step 1 of 1: 1-deoxy-D-xylulose-5-phosphate synthase (EC 2.2.1.7). Genes: dxs (LPB142_14400, A0A1D9MF22)
  D-glyceraldehyde 3-phosphate + pyruvate + H(+) = 1-deoxy-D-xylulose 5-phosphate + CO2 [RHEA:12605]
